One subsystem of 2663847.3 (emmamglass/ProbioticsAndWomensHealth), a genome-scale metabolic model of Arsenicicoccus cauae: 7 reactions and 1 gene.
The model file names no subsystems; reactions are grouped by the subsystem or pathway that their identifiers have in BiGG, VMH, KEGG or MetaCyc, so a group may be only a fragment of its pathway.
Gene identifiers with a prefix, such as blag:BLTE_05860, appear to be sequence matches in KEGG and can belong to other species.

1. rxn07319, EC 1.3.1.72
   Isofucosterol + NADPH + H+ ⇌ Sitosterol + NADP  (cytosol)
   Genes: blag:BLTE_05860

2. rxn11682, EC 1.3.1.72
   7-Dehydrodesmosterol + NADPH + H+ ⇌ Provitamin D3 + NADP  (cytosol)
   Genes: blag:BLTE_05860

3. lanosterol delta24-reductase, EC 1.3.1.72
   Lanosterol + NADPH + H+ ⇌ 24,25-Dihydrolanosterol + NADP  (cytosol)
   Genes: blag:BLTE_05860

4. RXN66-28, EC 1.3.1.72
   Desmosterol + NADPH + H+ ⇌ NADP + Cholesterol  (cytosol)
   Genes: blag:BLTE_05860

5. R07493, EC 1.3.1.72
   24-Methylenecholesterol + NADPH + H+ ⇌ Campesterol + NADP  (cytosol)
   Genes: blag:BLTE_05860

6. rxn03007, EC 1.3.1.72
   Zymostenol + NADP ⇌ Zymosterol + NADPH + H+  (cytosol)
   Genes: blag:BLTE_05860

7. rxn11681, EC 1.3.1.72
   14-Demethyllanosterol + NADPH + H+ ⇌ 4,4-Dimethyl-5alpha-cholesta-8-en-3beta-ol + NADP  (cytosol)
   Genes: blag:BLTE_05860

Subsystem: Steroid biosynthesis